Organism: Texcoconibacillus texcoconensis. Proteins placed by automatic annotation (unreviewed entries).

Sub-pathway: (R)-pantoate from 3-methyl-2-oxobutanoate
Step 1 of 2: 3-methyl-2-oxobutanoate hydroxymethyltransferase (EC 2.1.2.11). Genes: panB (HNQ41_001768, A0A840QQF1)
  (6R)-5,10-methylene-5,6,7,8-tetrahydrofolate + 3-methyl-2-oxobutanoate + H2O = 2-dehydropantoate + (6S)-5,6,7,8-tetrahydrofolate [RHEA:11824]
Step 2 of 2: 2-dehydropantoate 2-reductase (EC 1.1.1.169). Genes: HNQ41_000326 (A0A840QLF6)
  (R)-pantoate + NADP(+) = 2-dehydropantoate + NADPH + H(+) [RHEA:16233]

Sub-pathway: beta-alanine from L-aspartate
Step 1 of 1: aspartate 1-decarboxylase (EC 4.1.1.11). Genes: panD (HNQ41_001770, A0A840QQG9)
  L-aspartate + H(+) = beta-alanine + CO2 [RHEA:19497]

Sub-pathway: (R)-pantothenate from (R)-pantoate and beta-alanine
Step 1 of 1: pantoate--beta-alanine ligase (AMP-forming) (EC 6.3.2.1). Genes: panC (HNQ41_001769, A0A840QQE0)
  (R)-pantoate + beta-alanine + ATP = (R)-pantothenate + AMP + diphosphate + H(+) [RHEA:10912]

Pathway: (R)-pantothenate biosynthesis (cofactor biosynthesis) in Texcoconibacillus texcoconensis.
